IMP biosynthesis via de novo pathway in Staphylococcus aureus subsp. aureus USA300

Class: Purine metabolism. Proteins placed by automatic annotation (unreviewed entries).

Sub-pathway: N(1)-(5-phospho-D-ribosyl)glycinamide from 5-phospho-alpha-D-ribose 1-diphosphate
Step 1 of 2: amidophosphoribosyltransferase (EC 2.4.2.14). Genes: purF (SAUSA300_0972, A0A0H2XFY4)
  5-phospho-beta-D-ribosylamine + L-glutamate + diphosphate = 5-phospho-alpha-D-ribose 1-diphosphate + L-glutamine + H2O [RHEA:14905]
Step 2 of 2: phosphoribosylamine--glycine ligase (EC 6.3.4.13). Genes: purD (SAUSA300_0976, A0A0H2XFS4)
  5-phospho-beta-D-ribosylamine + glycine + ATP = N(1)-(5-phospho-beta-D-ribosyl)glycinamide + ADP + phosphate + H(+) [RHEA:17453]

Sub-pathway: N(2)-formyl-N(1)-(5-phospho-D-ribosyl)glycinamide from N(1)-(5-phospho-D-ribosyl)glycinamide (10-formyl THF route)
Step 1 of 1: phosphoribosylglycinamide formyltransferase 1 (EC 2.1.2.2). Genes: purN (SAUSA300_0974, A0A0H2XHN0)
  N(1)-(5-phospho-beta-D-ribosyl)glycinamide + (6R)-10-formyltetrahydrofolate = N(2)-formyl-N(1)-(5-phospho-beta-D-ribosyl)glycinamide + (6S)-5,6,7,8-tetrahydrofolate + H(+) [RHEA:15053]

Sub-pathway: 5-amino-1-(5-phospho-D-ribosyl)imidazole from N(2)-formyl-N(1)-(5-phospho-D-ribosyl)glycinamide
Step 1 of 2: phosphoribosylformylglycinamidine synthase (EC 6.3.5.3). Genes: purS (SAUSA300_0969, A0A0H2XGZ9)
  N(2)-formyl-N(1)-(5-phospho-beta-D-ribosyl)glycinamide + L-glutamine + ATP + H2O = 2-formamido-N(1)-(5-O-phospho-beta-D-ribosyl)acetamidine + L-glutamate + ADP + phosphate + H(+) [RHEA:17129]

Sub-pathway: 5-amino-1-(5-phospho-D-ribosyl)imidazole-4-carboxylate from 5-amino-1-(5-phospho-D-ribosyl)imidazole (N5-CAIR route)
Step 1 of 2: 5-(carboxyamino)imidazole ribonucleotide synthase (EC 6.3.4.18). Genes: purK (SAUSA300_0967, A0A0H2XEX9)
  5-amino-1-(5-phospho-beta-D-ribosyl)imidazole + hydrogencarbonate + ATP = 5-carboxyamino-1-(5-phospho-D-ribosyl)imidazole + ADP + phosphate + 2 H(+) [RHEA:19317]
Step 2 of 2: 5-(carboxyamino)imidazole ribonucleotide mutase (EC 5.4.99.18). Genes: purE (SAUSA300_0966, A0A0H2XKD0)
  5-carboxyamino-1-(5-phospho-D-ribosyl)imidazole + H(+) = 5-amino-1-(5-phospho-D-ribosyl)imidazole-4-carboxylate [RHEA:13193]
